NAD metabolism in Neisseria meningitidis ATCC 13091
Subsystem of AGORA2 Neisseria meningitidis ATCC 13091, a genome-scale metabolic model of Neisseria meningitidis ATCC 13091, version 2.01. It holds 14 reactions and 11 genes.
Reactions are grouped by the subsystem they have in other AGORA2 strains.

1. L-aspartate oxidase, EC 1.4.3.16
   L-aspartate + H2O + O2 => Hydrogen peroxide + Ammonium + Oxaloacetate  (cytoplasm)
   Genes: HMPREF0602_RS112810
   MetaNetX MNXR81763

2. L-aspartate oxidase, EC 1.4.3.16
   L-aspartate + Fumarate => H+ + Iminoaspartate + Succinate  (cytoplasm)

3. quinolinate synthase, EC 4.1.99.-
   Dihydroxyacetone phosphate + Iminoaspartate => 2 H2O + phosphate + quinolinate(2-)  (cytoplasm)
   Genes: HMPREF0602_RS112805
   MetaNetX MNXR84092

4. Nicotinate-Nucleotide Diphosphorylase (Carboxylating), EC 2.4.2.19
   2 H+ + 5-Phospho-alpha-D-ribose 1-diphosphate + quinolinate(2-) => CO2 + Nicotinate D-ribonucleotide + Diphosphate  (cytoplasm)
   Genes: HMPREF0602_RS112795
   Rhea 12736; KEGG R03348; MetaNetX MNXR101980

5. Nicotinate-Nucleotide Adenylyltransferase, EC 2.7.7.1, 2.7.7.18
   ATP + H+ + Nicotinate D-ribonucleotide => Deamino-NAD+ + Diphosphate  (cytoplasm)
   Genes: HMPREF0602_RS105630
   Rhea 22863; KEGG R03005; MetaNetX MNXR101978

6. NAD synthase (nh3), EC 6.3.1.5, 6.3.5.1
   ATP + Deamino-NAD+ + Ammonium => AMP + H+ + NAD+ + Diphosphate  (cytoplasm)
   Genes: HMPREF0602_RS110420
   Rhea 21191; KEGG R00189; MetaNetX MNXR101897

7. Nicotinate-nucleotide dimethylbenzimidazole phosphoribosyltransferase, EC 2.4.2.21
   5,6-Dimethylbenzimidazole + Nicotinate D-ribonucleotide => N1-(5-Phospho-alpha-D-ribosyl)-5,6-dimethylbenzimidazole + H+ + Nicotinate  (cytoplasm)
   MetaNetX MNXR3837

8. NAPRTase, EC 2.4.2.11
   H+ + Nicotinate + 5-Phospho-alpha-D-ribose 1-diphosphate => Nicotinate D-ribonucleotide + Diphosphate  (cytoplasm)
   Genes: HMPREF0602_RS111010
   MetaNetX MNXR101910

9. Nicotinate D-Ribonucleotide Phosphohydrolase, EC 3.1.3.-, 3.1.3.5
   H2O + Nicotinate D-ribonucleotide => Nicotinate D-ribonucleoside + phosphate  (cytoplasm)
   Genes: HMPREF0602_RS01000000114080
   Rhea 30938; KEGG R03346; MetaNetX MNXR102027

10. L-aspartate oxidase, EC 1.4.3.16
   L-aspartate + O2 => Hydrogen peroxide + H+ + Iminoaspartate  (cytoplasm)
   Genes: HMPREF0602_RS112810
   MetaNetX MNXR81767

11. NAD Kinase, EC 2.7.1.23
   ATP + NAD+ => ADP + H+ + NADP+  (cytoplasm)
   Genes: HMPREF0602_RS108215
   Rhea 18632; KEGG R00104; MetaNetX MNXR101882

12. NAD kinase (dTTP), EC 2.7.1.23
   dTTP + NAD+ => dTDP + H+ + NADP+  (cytoplasm)
   Genes: HMPREF0602_RS108215
   MetaNetX MNXR94325

13. nicotinamidase, EC 3.5.1.19
   H2O + Nicotinamide => Nicotinate + Ammonium  (cytoplasm)
   Genes: HMPREF0602_RS105070
   MetaNetX MNXR83458

14. NAD(P) transhydrogenase (B-specific), EC 1.6.1.1
   NAD+ + NADPH <=> NADH + NADP+  (cytoplasm)
   Genes: HMPREF0602_RS108860 or HMPREF0602_RS103655
   MetaNetX MNXR3771

Genes: HMPREF0602_RS112810, HMPREF0602_RS108215, HMPREF0602_RS110420, HMPREF0602_RS111010, HMPREF0602_RS105070, HMPREF0602_RS105630, HMPREF0602_RS112795, HMPREF0602_RS01000000114080, HMPREF0602_RS112805, HMPREF0602_RS108860, HMPREF0602_RS103655